Mitotic Anaphase

Organism: Bos taurus
Source: Reactome R-BTA-68882

Inferred computationally, by protein orthology, from the curated human pathway; names of forms and residue numbers follow that pathway's proteins.

Part of: Mitotic Metaphase and Anaphase
Child pathways:
- Nuclear Envelope (NE) Reassembly
- Separation of Sister Chromatids

Participating genes (sub-pathways included) (195): A0A3Q1M137, A0A3Q1M3I6, A0A3Q1M4Y4, A0A3Q1M6A8, A0A3Q1M862, A0A3Q1NKE0, ADRM1, AHCTF1, ANAPC1, ANAPC10, ANAPC11, ANAPC15, ANAPC16, ANAPC2, ANAPC4, ANAPC5, ANAPC7, ANKLE2, AURKB, B9D2, BANF1, BIRC5, BUB1, BUB1B, BUB3, CC2D1B, CCNB1, CCNB2, CDC16, CDC20, CDC23, CDC26, CDC27, CDCA5, CDCA8, CDK1, CENPC, CENPE, CENPF, CENPH, CENPI, CENPK, CENPL, CENPM, CENPO, CENPP, CENPQ, CENPS, CHMP2A, CHMP2B, CHMP3, CHMP4A, CHMP4B, CHMP4C, CHMP6, CHMP7, CKAP5, CLASP1, CLASP2, CLIP1, DSN1, DYNC1H1, DYNC1I1, DYNC1LI1, DYNC1LI2, DYNLL1, DYNLL2, EMD, ERCC6L, ESPL1, F1MTW3, F1MUQ7, F1N7G9, G3MXW4, G3N089, G5E613, HDAC8, INCENP, IST1, KIF2B, KNL1, KNTC1, KPNB1, LBR, LMNA, LMNB1, LOC101906134, LOC780876, MAD1L1, MAPRE1, MIS12, NDC1, NDC80, NDE1, NDEL1, NSL1, NUDC, NUF2, NUP107, NUP133, NUP155, NUP160, NUP188, NUP205, NUP35, NUP37, NUP43, NUP85, NUP93, NUP98, PAFAH1B1, PDS5A, PDS5B, PLK1, PMF1, POM121C, PPP1CC, PPP2CA, PPP2CB, PPP2R1A, PPP2R1B, PPP2R5A, PPP2R5B, PPP2R5C, PPP2R5D, PPP2R5E, PSMA1, PSMA2, PSMA3, PSMA4, PSMA5, PSMA6, PSMA7, PSMB1, PSMB2, PSMB3, PSMB4, PSMB5, PSMB6, PSMB7, PSMC1, PSMC2, PSMC3, PSMC4, PSMC5, PSMC6, PSMD1, PSMD11, PSMD12, PSMD13, PSMD14, PSMD2, PSMD3, PSMD6, PSMD7, PSMD8, RAD21, RAN, RANBP2, RANGAP1, RBM39, RCC1, RCC2, RPS27, RPS27A, SEC13, SEH1L, SGO1, SGO2, SIRT2, SKA1, SMC1A, SMC3, SPAST, SPC24, SPC25, SPDL1, STAG1, STAG2, TAOK1, UBA52, UBB, UBC, UBE2C, UBE2D1, UBE2E1, UBE2I, UBE2S, VPS4A, VRK1, VRK2, WAPL, XPO1, ZW10, ZWILCH